Organism: Cucumis sativus L.
Source: MapMan bin assignment (PLAZA 5.0)

Genes assigned to this bin (1):
- CsaV3_6G003710

MapMan bin: RNA processing > organelle machinery > post-transcriptional gene expression regulation > mitochondrial transcript stability factor (MTSF1)
Identifier: 16.11.5.7
Parent bin: RNA processing > organelle machinery > post-transcriptional gene expression regulation
